MapMan bin: Protein biosynthesis > ribosome biogenesis > large ribosomal subunit (LSU) > LSU processome > pre-60S ribosomal subunit nuclear assembly > regulatory GTPase (NUG2)
Species: Anthoceros agrestis
Database: MapMan bin assignment (PLAZA 5.0)
Identifier: 17.1.2.2.1.15
Parent bin: Protein biosynthesis > ribosome biogenesis > large ribosomal subunit (LSU) > LSU processome > pre-60S ribosomal subunit nuclear assembly

Genes assigned to this bin (2):
- AagrBONN_evm.TU.Sc2ySwM_344.5148
- AagrBONN_evm.TU.Sc2ySwM_117.381
